Organism: Macaca mulatta

Ligands in cell-cell communication lists:
- [this receptor]: listed by ConnectomeDB2025; inferred from the human pair; PMID 25171406

Receptor: PCDHGA11